5-phospho-alpha-D-ribose 1-diphosphate biosynthesis in Gordonia mangrovi

Class: Metabolic intermediate biosynthesis. Proteins placed by automatic annotation (unreviewed entries).

Sub-pathway: 5-phospho-alpha-D-ribose 1-diphosphate from D-ribose 5-phosphate (route I)
Step 1 of 1: ribose-phosphate diphosphokinase (EC 2.7.6.1). Genes: prs (GIY30_16320, A0A6L7GTX7)
  D-ribose 5-phosphate + ATP = 5-phospho-alpha-D-ribose 1-diphosphate + AMP + H(+) [RHEA:15609]
